Organism: Glossina morsitans morsitans. Proteins placed by automatic annotation (unreviewed entries).

Member: glycerol-3-phosphate dehydrogenase (NAD(+)) (EC 1.1.1.8). Genes: D3TQT6, GMOY008210 (A0A1B0G4G3), GMOY009911 (A0A1B0G9C4)
  sn-glycerol 3-phosphate + NAD(+) = dihydroxyacetone phosphate + NADH + H(+) [RHEA:11092]

Pathway: alpha-glycerophosphate cycle (phospholipid metabolism) in Glossina morsitans morsitans.
